Organism: Pseudomonas berkeleyensis. Proteins placed by automatic annotation (unreviewed entries).

Sub-pathway: 2-oxobutanoate from L-threonine
Step 1 of 1: threonine ammonia-lyase (EC 4.3.1.19). Genes: ilvA (HS968_23805, A0A7G5DMN2)
  L-threonine = 2-oxobutanoate + NH4(+) [RHEA:22108]

Sub-pathway: L-isoleucine from 2-oxobutanoate
Step 1 of 4: acetolactate synthase (EC 2.2.1.6). Genes: ilvN (HS968_20700, A0A7G5DL01), HS968_20705 (A0A7G5DL02)
  2 pyruvate + H(+) = (2S)-2-acetolactate + CO2 [RHEA:25249]
Step 2 of 4: ketol-acid reductoisomerase (NADP(+)) (EC 1.1.1.86); ketol-acid reductoisomerase [NAD(P)(+)] (EC 1.1.1.383). Genes: ilvC (HS968_20690, A0A7G5DKZ9)
  (2R)-2,3-dihydroxy-3-methylbutanoate + NADP(+) = (2S)-2-acetolactate + NADPH + H(+) [RHEA:22068]
  (2R,3R)-2,3-dihydroxy-3-methylpentanoate + NADP(+) = (S)-2-ethyl-2-hydroxy-3-oxobutanoate + NADPH + H(+) [RHEA:13493]
Step 3 of 4: dihydroxy-acid dehydratase (EC 4.2.1.9). Genes: ilvD (HS968_23715, A0A7G5DML5)
  (2R)-2,3-dihydroxy-3-methylbutanoate = 3-methyl-2-oxobutanoate + H2O [RHEA:24809]
  (2R,3R)-2,3-dihydroxy-3-methylpentanoate = (S)-3-methyl-2-oxopentanoate + H2O [RHEA:27694]
Step 4 of 4: branched-chain-amino-acid transaminase (EC 2.6.1.42). Genes: ilvE (HS968_03295, A0A7G5DQT2)
  L-leucine + 2-oxoglutarate = 4-methyl-2-oxopentanoate + L-glutamate [RHEA:18321]
  L-valine + 2-oxoglutarate = 3-methyl-2-oxobutanoate + L-glutamate [RHEA:24813]
  L-isoleucine + 2-oxoglutarate = (S)-3-methyl-2-oxopentanoate + L-glutamate [RHEA:24801]

Pathway: L-isoleucine biosynthesis (amino-acid biosynthesis) in Pseudomonas berkeleyensis.
